Polypeptide chain elongation in Gordonia soli NBRC 108243

Class: Protein biosynthesis. Proteins placed by automatic annotation (unreviewed entries).

Other members. Genes: efp (GS4_18_00900, M0QN14)
